Co-factor and vitamine metabolism > biotin;lipid metabolism > FA synthesis and FA elongation > acetyl CoA carboxylation > heteromeric complex
Chlamydomonas reinhardtii, MapMan bin assignment (MapMan 3, JGI v5.5)

Parent bin: Co-factor and vitamine metabolism > biotin;lipid metabolism > FA synthesis and FA elongation > acetyl CoA carboxylation
Child terms with annotated genes: Co-factor and vitamine metabolism > biotin;lipid metabolism > FA synthesis and FA elongation > acetyl CoA carboxylation > heteromeric complex > biotin carboxyl carrier protein;lipid metabolism (1)

Co-factor and vitamine metabolism > biotin;lipid metabolism > FA synthesis and FA elongation > acetyl CoA carboxylation > heteromeric complex > biotin carboxyl carrier protein;lipid metabolism (1):
CHLRE_17g715250v5
